Pathway: Carbon fixation in photosynthetic organisms - Thalassospira tepidiphila
KEGG pathway ttb00710
Organism: Thalassospira tepidiphila (Prokaryotes > Bacteria > Alphaproteobacteria > Thalassospira)
Genes are placed on KEGG's reference pathway by orthology. The organism may not use every step.
Only part of this genome's gene assignments is listed here.
Class: Metabolism > Energy metabolism

Reductive pentose phosphate cycle (Calvin cycle) (module M00165, partly present):
Step 1: CO2 + D-Ribulose 1,5-bisphosphate => 3-Phospho-D-glycerate. Reaction R00024.
Step 2: 3-Phospho-D-glycerate => 3-Phospho-D-glyceroyl phosphate. ATP + 3-Phospho-D-glycerate <=> ADP + 3-Phospho-D-glyceroyl phosphate (R01512, EC 2.7.2.3). Catalysed by phosphoglycerate kinase: pgk (MACH01_03310).
Step 3: 3-Phospho-D-glyceroyl phosphate => D-Glyceraldehyde 3-phosphate. D-Glyceraldehyde 3-phosphate + Orthophosphate + NAD+ <=> 3-Phospho-D-glyceroyl phosphate + NADH + H+ (R01061, EC 1.2.1.12). Catalysed by glyceraldehyde 3-phosphate dehydrogenase (phosphorylating): gapA (MACH01_22290).
Step 4: D-Glyceraldehyde 3-phosphate <=> Glycerone phosphate (R01015, EC 5.3.1.1). Catalysed by triosephosphate isomerase (TIM): tpiA (MACH01_15960).
Step 5: D-Glyceraldehyde 3-phosphate + Glycerone phosphate => D-Fructose 1,6-bisphosphate. D-Fructose 1,6-bisphosphate <=> Glycerone phosphate + D-Glyceraldehyde 3-phosphate (R01068, EC 4.1.2.13). Catalysed by fructose-bisphosphate aldolase, class II: fbaA (MACH01_17930).
Step 6: D-Fructose 1,6-bisphosphate => D-Fructose 6-phosphate. D-Fructose 1,6-bisphosphate + H2O <=> D-Fructose 6-phosphate + Orthophosphate (R00762, EC 3.1.3.11). Catalysed by fructose-1,6-bisphosphatase II / sedoheptulose-1,7-bisphosphatase: glpX (MACH01_20560).
Step 7: D-Fructose 6-phosphate + D-Glyceraldehyde 3-phosphate => D-Erythrose 4-phosphate + D-Xylulose 5-phosphate. Reaction R01067.
Step 8: D-Erythrose 4-phosphate + Glycerone phosphate => Sedoheptulose 1,7-bisphosphate. Sedoheptulose 1,7-bisphosphate <=> Glycerone phosphate + D-Erythrose 4-phosphate (R01829, EC 4.1.2.13). Catalysed by fructose-bisphosphate aldolase, class II: fbaA.
Step 9: From the product of step 7: D-Erythrose 4-phosphate + D-Fructose 6-phosphate => Sedoheptulose 7-phosphate + D-Glyceraldehyde 3-phosphate. Sedoheptulose 7-phosphate + D-Glyceraldehyde 3-phosphate <=> D-Erythrose 4-phosphate + D-Fructose 6-phosphate (R08575, EC 2.2.1.2). Catalysed by transaldolase: tal (MACH01_02520).
Step 10: From the product of step 8: Sedoheptulose 1,7-bisphosphate => Sedoheptulose 7-phosphate. Sedoheptulose 1,7-bisphosphate + H2O <=> Sedoheptulose 7-phosphate + Orthophosphate (R01845, EC 3.1.3.11, 3.1.3.37). Catalysed by fructose-1,6-bisphosphatase II / sedoheptulose-1,7-bisphosphatase: glpX.
Step 11: Sedoheptulose 7-phosphate + D-Glyceraldehyde 3-phosphate => D-Ribose 5-phosphate + D-Xylulose 5-phosphate. Reaction R01641.
Step 12: D-Ribose 5-phosphate => D-Ribulose 5-phosphate. Reaction R01056.
Step 13: From the product of step 11: D-Xylulose 5-phosphate => D-Ribulose 5-phosphate. Reaction R01529.
Step 14: D-Ribulose 5-phosphate => D-Ribulose 1,5-bisphosphate. Reaction R01523.

Further reactions:
  Oxaloacetate => (S)-Malate. (S)-Malate + NAD+ <=> Oxaloacetate + NADH + H+ (R00342, EC 1.1.1.37). Catalysed by malate dehydrogenase: mdh (MACH01_02360).
  Oxaloacetate => Phosphoenolpyruvate. ATP + Oxaloacetate <=> ADP + Phosphoenolpyruvate + CO2 (R00341, EC 4.1.1.49). Catalysed by phosphoenolpyruvate carboxykinase (ATP): pckA (MACH01_01190).
  (S)-Malate <=> Pyruvate + CO2. (S)-Malate + NADP+ <=> Pyruvate + CO2 + NADPH + H+ (R00216, EC 1.1.1.40). Catalysed by malate dehydrogenase (oxaloacetate-decarboxylating)(NADP+): maeB (MACH01_05770).

Modules complete in this genome:
  CAM (Crassulacean acid metabolism), light (M00169)
